# Cytoskeleton organisation > microfilament network > actin polymerisation > actin capping protein heterodimer > component alpha

Organism: Trochodendron aralioides
Source: MapMan bin assignment (PLAZA 5.0)

Genes assigned to this bin (4):
TAR362G0909, TAR633G1366, TAR636G3309, TAR629G2822

Identifier: 20.2.2.7.1
Parent bin: Cytoskeleton organisation > microfilament network > actin polymerisation > actin capping protein heterodimer
